Organism: Medicago truncatula
Source: MapMan bin assignment (PLAZA 5.0)

Genes assigned to this bin (13):
Medtr4g107500, Medtr4g116950, Medtr8g006790, Medtr4g127710, Medtr2g104860, Medtr2g036650, Medtr1g009720, Medtr7g117500, Medtr3g108800, Medtr1g009760, Medtr6g011310, Medtr2g449840, Medtr8g063880

MapMan bin: Solute transport > primary active transport > P-type ATPase superfamily > P3 family > P3A-type proton-translocating ATPase (AHA)
Identifier: 24.1.2.3.1
Parent bin: Solute transport > primary active transport > P-type ATPase superfamily > P3 family
